Protoporphyrin-IX biosynthesis in Caballeronia arvi

Class: Porphyrin-containing compound metabolism. Proteins placed by automatic annotation (unreviewed entries).

Sub-pathway: 5-aminolevulinate from L-glutamyl-tRNA(Glu)
Step 1 of 2: glutamyl-tRNA reductase (EC 1.2.1.70). Genes: hemA (AWB74_06822, A0A158KSN7)
  (S)-4-amino-5-oxopentanoate + tRNA(Glu) + NADP(+) = L-glutamyl-tRNA(Glu) + NADPH + H(+) [RHEA:12344]
Step 2 of 2: glutamate-1-semialdehyde 2,1-aminomutase (EC 5.4.3.8). Genes: hemL (AWB74_00835, A0A158FPH0)
  (S)-4-amino-5-oxopentanoate = 5-aminolevulinate [RHEA:14265]

Sub-pathway: coproporphyrinogen-III from 5-aminolevulinate
Step 1 of 4: porphobilinogen synthase (EC 4.2.1.24). Genes: AWB74_05121 (A0A158K814)
  2 5-aminolevulinate = porphobilinogen + 2 H2O + H(+) [RHEA:24064]
Step 2 of 4: hydroxymethylbilane synthase (EC 2.5.1.61). Genes: hemC (AWB74_00740, A0A158FMP3)
  4 porphobilinogen + H2O = hydroxymethylbilane + 4 NH4(+) [RHEA:13185]
Step 4 of 4: uroporphyrinogen decarboxylase (EC 4.1.1.37). Genes: hemE (AWB74_01591, A0A158H8E7)
  uroporphyrinogen III + 4 H(+) = coproporphyrinogen III + 4 CO2 [RHEA:19865]

Sub-pathway: protoporphyrinogen-IX from coproporphyrinogen-III (AdoMet route)
Step 1 of 1: coproporphyrinogen dehydrogenase (EC 1.3.98.3). Genes: AWB74_00813 (A0A158FP03)
  coproporphyrinogen III + 2 S-adenosyl-L-methionine = protoporphyrinogen IX + 2 5'-deoxyadenosine + 2 L-methionine + 2 CO2 [RHEA:15425]

Sub-pathway: protoporphyrinogen-IX from coproporphyrinogen-III (O2 route)
Step 1 of 1: coproporphyrinogen oxidase (EC 1.3.3.3). Genes: hemF (AWB74_04887, A0A158K428)
  coproporphyrinogen III + O2 + 2 H(+) = protoporphyrinogen IX + 2 CO2 + 2 H2O [RHEA:18257]

Sub-pathway: protoporphyrin-IX from protoporphyrinogen-IX
Step 1 of 1. Genes: AWB74_07208 (A0A158KW68)
  protoporphyrinogen IX + 3 A = protoporphyrin IX + 3 AH2 [RHEA:62000]
